L-phenylalanine degradation in Microvirga guangxiensis

Class: Amino-acid degradation. Proteins placed by automatic annotation (unreviewed entries).

Sub-pathway: acetoacetate and fumarate from L-phenylalanine
Step 1 of 6: phenylalanine 4-monooxygenase (EC 1.14.16.1). Genes: SAMN02927923_02047 (A0A1G5I2P6)
  (6R)-L-erythro-5,6,7,8-tetrahydrobiopterin + L-phenylalanine + O2 = (4aS,6R)-4a-hydroxy-L-erythro-5,6,7,8-tetrahydrobiopterin + L-tyrosine [RHEA:20273]
Step 4 of 6: homogentisate 1,2-dioxygenase (EC 1.13.11.5). Genes: hmgA (SAMN02927923_00243, A0A1G5BHE2)
  homogentisate + O2 = 4-maleylacetoacetate + H(+) [RHEA:15449]
